Organism: Kumtagia ephedrae. Proteins placed by automatic annotation (unreviewed entries).

Sub-pathway: dUMP from dCTP (dUTP route)
Step 2 of 2: dUTP diphosphatase (EC 3.6.1.23). Genes: dut (C7I84_20195, A0A2P7S245)
  dUTP + H2O = dUMP + diphosphate + H(+) [RHEA:10248]

Pathway: dUMP biosynthesis (pyrimidine metabolism) in Kumtagia ephedrae.
